Cofactor and Prosthetic Group Biosynthesis in Lactobacillus odoratitofui DSM 19909 JCM 15043
Subsystem of EMBL GEMs Lactobacillus odoratitofui DSM 19909 JCM 15043, a genome-scale metabolic model of Lactobacillus odoratitofui DSM 19909 JCM 15043. It holds 78 reactions and 55 genes.
The model file names no subsystems; reactions are grouped by the subsystem or pathway that their identifiers have in BiGG, VMH, KEGG or MetaCyc, so a group may be only a fragment of its pathway.

- 4-amino-4-deoxychorismate → 4-Aminobenzoate + H+ + Pyruvate in the cytosol. 4-aminobenzoate synthase (EC 4.1.3.38), encoded by WP_056947755.1.
- 4-Aminobenzoate + 6-hydroxymethyl-dihydropterin pyrophosphate → Dihydropteroate + Diphosphate in the cytosol. Dihydropteroate synthase (EC 2.5.1.15), encoded by WP_056947458.1.
- ATP + Dihydropteroate + L-Glutamate → ADP + 7,8-Dihydrofolate + H+ + Phosphate in the cytosol. Dihydrofolate synthase (EC 6.3.2.17), encoded by WP_056946429.1 or WP_056947460.1.
- 7,8-Dihydrofolate + H+ + Nicotinamide adenine dinucleotide phosphate - reduced ⇌ Nicotinamide adenine dinucleotide phosphate + 5,6,7,8-Tetrahydrofolate in the cytosol. Dihydrofolate reductase (EC 1.5.1.3), encoded by WP_056947926.1.
- Glyceraldehyde 3-phosphate + H+ + Pyruvate → CO2 + 1-deoxy-D-xylulose 5-phosphate in the cytosol. 1-deoxy-D-xylulose 5-phosphate synthase (EC 2.2.1.7), no gene assigned.
- 1-deoxy-D-xylulose 5-phosphate + Nicotinamide adenine dinucleotide + O-Phospho-4-hydroxy-L-threonine → CO2 + H+ + 2 H2O + Nicotinamide adenine dinucleotide - reduced + Pyridoxine 5'-phosphate + Phosphate in the cytosol. Pyridoxine 5'-phosphate synthase, no gene assigned.
- O2 + Pyridoxine 5'-phosphate → Hydrogen peroxide + Pyridoxal 5'-phosphate in the cytosol. Pyridoxine 5'-phosphate oxidase (EC 1.4.3.5), encoded by WP_054699046.1.
- D-Alanine + Pyridoxal 5'-phosphate → Pyridoxamine 5'-phosphate + Pyruvate in the cytosol. D-alanine transaminase, encoded by WP_056946483.1.
- H2O + Pyridoxamine 5'-phosphate → Phosphate + Pyridoxamine in the cytosol. Hypothetical enyme (EC 3.1.3.74), encoded by WP_056949069.1.
- ATP + Pyridoxamine → ADP + H+ + Pyridoxamine 5'-phosphate in the cytosol. Pyridoxamine kinase (EC 2.7.1.35), no gene assigned.
- H2O + O2 + Pyridoxamine 5'-phosphate → Hydrogen peroxide + Ammonium + Pyridoxal 5'-phosphate in the cytosol. Pyridoxamine 5'-phosphate oxidase (EC 1.4.3.5), encoded by WP_054699046.1.
- L-Alanine + Pyridoxal 5'-phosphate → Pyridoxamine 5'-phosphate + Pyruvate in the cytosol. Alanine transaminase, encoded by WP_056946483.1.
- H2O + Pyridoxine 5'-phosphate → Phosphate + Pyridoxine in the cytosol. Pyridoxine 5-phosphate phosphatase (EC 3.1.3.74), encoded by WP_056947035.1 or WP_056949069.1.
- 2-Demethylmenaquinol 8 + S-Adenosyl-L-methionine → S-Adenosyl-L-homocysteine + H+ + Menaquinol 8 in the cytosol. S-adenosylmethione:2-demthylmenaquinole methyltransferase (menaquinone 8) (EC 2.1.1.163), no gene assigned.
- Dethiobiotin + 2 Sulfur ⇌ Biotin + Hydrogen sulfide in the cytosol. Biotin synthase (EC 2.8.1.6), no gene assigned.
- D-Ribulose 5-phosphate → 3,4-dihydroxy-2-butanone 4-phosphate + Formate + H+ in the cytosol. 3,4-Dihydroxy-2-butanone-4-phosphate synthase (EC 4.1.99.12), encoded by WP_056948495.1.
- 4-(1-D-Ribitylamino)-5-aminouracil + 3,4-dihydroxy-2-butanone 4-phosphate → 6,7-Dimethyl-8-(1-D-ribityl)lumazine + 2 H2O + Phosphate in the cytosol. Riboflavin synthase (EC 2.5.1.78), encoded by WP_056948493.1 or (WP_054700133.1 and WP_056948493.1).
- 2 6,7-Dimethyl-8-(1-D-ribityl)lumazine → 4-(1-D-Ribitylamino)-5-aminouracil + Riboflavin in the cytosol. Riboflavin synthase (EC 2.5.1.9), encoded by WP_056948493.1 or (WP_054700133.1 and WP_056948493.1).
- ATP + Riboflavin → ADP + FMN + H+ in the cytosol. Riboflavin kinase (EC 2.7.1.26), encoded by WP_056948007.1.
- ATP + FMN + H+ → Flavin adenine dinucleotide oxidized + Diphosphate in the cytosol. FMN adenylyltransferase (EC 2.7.7.2), encoded by WP_056948007.1.
- FMN + H+ + Nicotinamide adenine dinucleotide - reduced → Reduced FMN + Nicotinamide adenine dinucleotide in the cytosol. FMN reductase (EC 1.5.1.42), encoded by WP_056946982.1 or WP_056947657.1.
- FMN + H+ + Nicotinamide adenine dinucleotide phosphate - reduced → Reduced FMN + Nicotinamide adenine dinucleotide phosphate in the cytosol. FMN reductase (EC 1.5.1.39), encoded by WP_056947657.1.
- D-Erythrose 4-phosphate + H2O + Nicotinamide adenine dinucleotide ⇌ 4-Phospho-D-erythronate + 2 H+ + Nicotinamide adenine dinucleotide - reduced in the cytosol. Erythrose 4-phosphate dehydrogenase (EC 1.2.1.72), no gene assigned.
- 4-Phospho-D-erythronate + Nicotinamide adenine dinucleotide ⇌ H+ + Nicotinamide adenine dinucleotide - reduced + 2-Oxo-3-hydroxy-4-phosphobutanoate in the cytosol. Erythronate 4-phosphate (4per) dehydrogenase (EC 1.1.1.290), no gene assigned.
- L-Glutamate + 2-Oxo-3-hydroxy-4-phosphobutanoate ⇌ 2-Oxoglutarate + O-Phospho-4-hydroxy-L-threonine in the cytosol. O-Phospho-4-hydroxy-L-threonine:2-oxoglutarate aminotransferase (EC 2.6.1.52), encoded by WP_054702578.1.
- H2O + O-Phospho-4-hydroxy-L-threonine → 4-Hydroxy-L-threonine + Phosphate in the cytosol. 4-Hydroxy-L-threonine synthase (EC 4.2.3.1), encoded by WP_056947309.1.
- 4-Hydroxy-L-threonine + ATP → ADP + H+ + O-Phospho-4-hydroxy-L-threonine in the cytosol. 4-Hydroxy-L-threonine kinase (EC 2.7.1), no gene assigned.
- Oxidized glutathione + H+ + Nicotinamide adenine dinucleotide phosphate - reduced ⇌ 2 Reduced glutathione + Nicotinamide adenine dinucleotide phosphate in the cytosol. Glutathione oxidoreductase (EC 1.8.1.7), encoded by WP_056948537.1.
- GTP + H2O → 2-Amino-4-hydroxy-6-(erythro-1,2,3-trihydroxypropyl)dihydropteridine triphosphate + Formate + H+ in the cytosol. GTP cyclohydrolase I (EC 3.5.4.16), encoded by WP_056947462.1.
- 2-Amino-4-hydroxy-6-(erythro-1,2,3-trihydroxypropyl)dihydropteridine triphosphate + H2O → Dihydroneopterin monophosphate + H+ + Diphosphate in the cytosol. Dihydroneopterin triphosphate pyrophosphatase (EC 3.6.1.67), encoded by WP_056947941.1.
- Dihydroneopterin monophosphate + H2O → Dihydroneopterin + Phosphate in the cytosol. Dihydroneopterin monophosphate dephosphorylase (EC 3.6.1.-), encoded by WP_056947941.1.
- Dihydroneopterin ⇌ 6-hydroxymethyl dihydropterin + Glycolaldehyde in the cytosol. Dihydroneopterin aldolase reversible (EC 4.1.2.25), encoded by WP_054699185.1.
- 6-hydroxymethyl dihydropterin + ATP → 6-hydroxymethyl-dihydropterin pyrophosphate + AMP + H+ in the cytosol. 6-hydroxymethyl-dihydropterin pyrophosphokinase (EC 2.7.6.3), encoded by WP_082603126.1.
- GTP + 3 H2O → 2,5-Diamino-6-(ribosylamino)-4-(3H)-pyrimidinone 5'-phosphate + Formate + 2 H+ + Diphosphate in the cytosol. GTP cyclohydrolase II (25drapp) (EC 3.5.4.25), encoded by WP_056948495.1.
- 2,5-Diamino-6-(ribosylamino)-4-(3H)-pyrimidinone 5'-phosphate + H+ + H2O → 5-Amino-6-(5'-phosphoribosylamino)uracil + Ammonium in the cytosol. Diaminohydroxyphosphoribosylaminopryrimidine deaminase (25drapp) (EC 3.5.4.26), encoded by WP_056948496.1.
- 5-Amino-6-(5'-phosphoribosylamino)uracil + H+ + Nicotinamide adenine dinucleotide phosphate - reduced → 5-Amino-6-(5'-phosphoribitylamino)uracil + Nicotinamide adenine dinucleotide phosphate in the cytosol. 5-amino-6-(5-phosphoribosylamino)uracil reductase (EC 1.1.1.193), encoded by WP_056948496.1.
- 5-Amino-6-(5'-phosphoribitylamino)uracil + H2O → 4-(1-D-Ribitylamino)-5-aminouracil + Phosphate in the cytosol. Pyrimidine phosphatase (EC 3.1.3.-), no gene assigned.
- ATP + GTP → AMP + Guanosine 3'-diphosphate 5'-triphosphate + H+ in the cytosol. GTP diphosphokinase (EC 2.7.6.5), encoded by WP_056947991.1 or WP_056948182.1.
- Guanosine 3'-diphosphate 5'-triphosphate + H2O → GTP + Diphosphate in the cytosol. Guanosine 3'-diphosphate 5'-triphosphate 3'-diphosphatase (EC 3.1.7.2), no gene assigned.
- 4-Methyl-5-(2-hydroxyethyl)-thiazole + ATP → 4-Methyl-5-(2-phosphoethyl)-thiazole + ADP + H+ in the cytosol. Hydroxyethylthiazole kinase (EC 2.7.1.50), encoded by WP_054699152.1.
- 2-Methyl-4-amino-5-hydroxymethylpyrimidine diphosphate + 4-Methyl-5-(2-phosphoethyl)-thiazole + H+ → Diphosphate + Thiamin monophosphate in the cytosol. Thiamine-phosphate diphosphorylase (EC 2.5.1.3), encoded by WP_054699156.1 or WP_054701004.1.
- ATP + Thiamin monophosphate → ADP + Thiamine diphosphate in the cytosol. Thiamine-phosphate kinase (EC 2.7.4.16), no gene assigned.
- 4-Amino-5-hydroxymethyl-2-methylpyrimidine + ATP → 4-Amino-2-methyl-5-phosphomethylpyrimidine + ADP + H+ in the cytosol. Hydroxymethylpyrimidine kinase (ATP) (EC 2.7.1.49), encoded by WP_054699154.1 or WP_056946757.1.
- 4-Amino-2-methyl-5-phosphomethylpyrimidine + ATP → 2-Methyl-4-amino-5-hydroxymethylpyrimidine diphosphate + ADP in the cytosol. Phosphomethylpyrimidine kinase (EC 2.7.4.7), encoded by WP_054699154.1 or WP_056946757.1.
- 2-Methyl-4-amino-5-hydroxymethylpyrimidine diphosphate + H2O → 4-Amino-2-methyl-5-phosphomethylpyrimidine + H+ + Phosphate in the cytosol. 2-Methyl-4-amino-5-hydroxymethylpyrimidine diphosphatase, encoded by WP_056946584.1.
- Chorismate ⇌ Isochorismate in the cytosol. Isochorismate synthase (EC 5.4.4.2), no gene assigned.
- Isopentenyl diphosphate ⇌ Dimethylallyl diphosphate in the cytosol. Isopentenyl-diphosphate D-isomerase (EC 5.3.3.2), encoded by WP_056947836.1.
- Dimethylallyl diphosphate + Isopentenyl diphosphate → Geranyl diphosphate + Diphosphate in the cytosol. Dimethylallyltranstransferase (EC 2.5.1.1), encoded by WP_056947808.1.
- Geranyl diphosphate + Isopentenyl diphosphate → Farnesyl diphosphate + Diphosphate in the cytosol. Geranyltranstransferase (EC 2.5.1.10), encoded by WP_056947808.1.
- Farnesyl diphosphate + 5 Isopentenyl diphosphate → All-trans-Octaprenyl diphosphate + 5 Diphosphate in the cytosol. Octaprenyl pyrophosphate synthase (EC 2.5.1.90), no gene assigned.
- 1,4-Dihydroxy-2-naphthoate + All-trans-Octaprenyl diphosphate → 2-Demethylmenaquinone 8 + CO2 + H+ + Diphosphate in the cytosol. 1,4-dihydroxy-2-naphthoate octaprenyltransferase, encoded by WP_056948963.1.
- 3-Methyl-2-oxobutanoate + H2O + 5,10-Methylenetetrahydrofolate → 2-Dehydropantoate + 5,6,7,8-Tetrahydrofolate in the cytosol. 3-methyl-2-oxobutanoate hydroxymethyltransferase (EC 2.1.2.11), no gene assigned.
- 2-Dehydropantoate + H+ + Nicotinamide adenine dinucleotide phosphate - reduced → Nicotinamide adenine dinucleotide phosphate + (R)-Pantoate in the cytosol. 2-dehydropantoate 2-reductase (EC 1.1.1.169), encoded by WP_054700335.1 or WP_056946846.1.
- Beta-Alanine + ATP + (R)-Pantoate → AMP + H+ + (R)-Pantothenate + Diphosphate in the cytosol. Pantothenate synthase (EC 6.3.2.1), no gene assigned.
- ATP + (R)-Pantothenate → D-4'-Phosphopantothenate + ADP + H+ in the cytosol. Pantothenate kinase (EC 2.7.1.33), encoded by WP_056948859.1.
- D-4'-Phosphopantothenate + CTP + L-Cysteine → N-((R)-4-Phosphopantothenoyl)-L-cysteine + CMP + H+ + Diphosphate in the cytosol. Phosphopantothenate-cysteine ligase (EC 6.3.2.5), encoded by WP_054700050.1.
- N-((R)-4-Phosphopantothenoyl)-L-cysteine + H+ → CO2 + Pantetheine 4'-phosphate in the cytosol. Phosphopantothenoylcysteine decarboxylase (EC 4.1.1.36), encoded by WP_054700050.1.
- ATP + H+ + Pantetheine 4'-phosphate → Dephospho-CoA + Diphosphate in the cytosol. Pantetheine-phosphate adenylyltransferase (EC 2.7.7.3), encoded by WP_056948093.1.
- ATP + Dephospho-CoA → ADP + Coenzyme A + H+ in the cytosol. Dephospho-CoA kinase (EC 2.7.1.24), encoded by WP_082603152.1.
- H2O + Nicotinamide adenine dinucleotide → AMP + 2 H+ + NMN in the cytosol. NAD diphosphatase (EC 3.6.1.9), encoded by WP_056948574.1 or WP_056948969.1.
- ATP + H+ + NMN → Nicotinamide adenine dinucleotide + Diphosphate in the cytosol. Nicotinamide-nucleotide adenylyltransferase (EC 2.7.7.18), encoded by WP_056947742.1.
- ATP + Nicotinamide adenine dinucleotide → ADP + H+ + Nicotinamide adenine dinucleotide phosphate in the cytosol. NAD kinase (EC 2.7.1.23), encoded by WP_054701250.1.
- H2O + Nicotinamide adenine dinucleotide phosphate → Nicotinamide adenine dinucleotide + Phosphate in the cytosol. NADP phosphatase (EC 3.1.3.-), no gene assigned.
- ATP + Deamino-NAD+ + Ammonium → AMP + H+ + Nicotinamide adenine dinucleotide + Diphosphate in the cytosol. NAD synthase (nh3) (EC 6.3.1.5), encoded by WP_056946256.1.
- H2O + Nicotinamide → Nicotinate + Ammonium in the cytosol. Nicotinamidase (EC 3.5.1.19), encoded by WP_056947477.1 or WP_056948229.1.
- ATP + H+ + Octanoate (n-C8:0) → AMP + Octanoate (protein bound) + Diphosphate in the cytosol. Octanoate non-lipoylated apo domain ligase, encoded by WP_054698985.1.
- [4Fe-4S] iron-sulfur cluster + 2 S-Adenosyl-L-methionine + H+ + Nicotinamide adenine dinucleotide + Octanoate (protein bound) → [2Fe-2S] iron-sulfur cluster + 2 5'-Deoxyadenosine + 2 Fe2+ + Lipoate (protein bound) + 2 L-Methionine + Nicotinamide adenine dinucleotide - reduced in the cytosol. Lipoate synthase, encoded by WP_056946471.1.
- [2Fe-2S] iron-sulfur cluster + S-Adenosyl-L-methionine + Dethiobiotin → [2Fe-1S] desulfurated iron-sulfur cluster + Biotin + 5'-Deoxyadenosine + H+ + L-Methionine in the cytosol. Biotin synthase, no gene assigned.
- [2Fe-1S] desulfurated iron-sulfur cluster + IscS with bound sulfur + IscU scaffold protein → 4 H+ + IscS sulfur acceptor protein + IscU with bound [2Fe-2S] cluster in the cytosol. ISC [2Fe-2S] regeneration, encoded by WP_054699740.1 and WP_054701209.1.
- L-Cysteine + IscS sulfur acceptor protein → L-Alanine + IscS with bound sulfur in the cytosol. ISC Cysteine desulfuration, encoded by WP_054701209.1.
- Flavin adenine dinucleotide reduced + 2 Fe2+ + 2 IscS with bound sulfur + IscU with bound [2Fe-2S] cluster → Flavin adenine dinucleotide oxidized + 6 H+ + 2 IscS sulfur acceptor protein + IscU with two bound [2Fe-2S] clusters in the cytosol. ISC [2Fe-2S] Synthesis II, no gene assigned.
- Flavin adenine dinucleotide reduced + 2 H+ + IscU with two bound [2Fe-2S] clusters → Flavin adenine dinucleotide oxidized + IscU with bound [4Fe-4S] cluster in the cytosol. ISC [4Fe-4S] Reduction, encoded by WP_054699740.1.
- 4 H+ + IscU with bound [4Fe-4S] cluster → [4Fe-4S] iron-sulfur cluster + IscU scaffold protein in the cytosol. ISC [4Fe-4S] Transfer, no gene assigned.
- 5'-Deoxyadenosine + H2O → 5'-deoxyribose + Adenine in the cytosol. 5'-deoxyadenosine nuclosidase, encoded by WP_054701212.1.
- ATP + Pyridoxal → ADP + H+ + Pyridoxal 5'-phosphate in the cytosol. Pyridoxal kinase (EC 2.7.1.35), no gene assigned.
- 2-Succinyl-6-hydroxy-2,4-cyclohexadiene-1-carboxylate → H2O + O-Succinylbenzoate in the cytosol. O-succinylbenzoate-CoA synthase (EC 4.2.1.113), encoded by WP_056948119.1.
- ATP + Coenzyme A + O-Succinylbenzoate → AMP + Diphosphate + O-Succinylbenzoyl-CoA in the cytosol. O-succinylbenzoate-CoA ligase (EC 6.2.1.26), encoded by WP_082603141.1.
- O-Succinylbenzoyl-CoA → Coenzyme A + 1,4-Dihydroxy-2-naphthoate in the cytosol. Naphthoate synthase (EC 4.1.3.36), encoded by WP_054699689.1.

Genes: WP_056946584.1, WP_056947309.1, WP_054701212.1, WP_056947755.1, WP_056946483.1, WP_056948496.1, WP_056948495.1, WP_056947926.1, WP_056946429.1, WP_056947460.1, WP_056948963.1, WP_054699185.1, WP_056947458.1, WP_056947808.1, WP_056947941.1, WP_082603152.1, WP_054700335.1, WP_056946846.1, WP_056948007.1, WP_056946982.1, WP_056947657.1, WP_056948537.1, WP_056947462.1, WP_056947991.1, WP_056948182.1, WP_054699152.1, WP_054699154.1, WP_056946757.1, WP_082603126.1, WP_056949069.1, WP_054699740.1, WP_054701209.1, WP_056947836.1, WP_056946471.1, WP_056948574.1, WP_056948969.1, WP_054701250.1, WP_056946256.1, WP_056947742.1, WP_056947477.1, WP_056948229.1, WP_054699689.1, WP_054698985.1, WP_054702578.1, WP_054699046.1, WP_056947035.1, WP_056948859.1, WP_054700050.1, WP_056948093.1, WP_056948493.1, WP_054700133.1, WP_082603141.1, WP_056948119.1, WP_054699156.1, WP_054701004.1